Regulon: LOC104094464 targets (part 2 of 2)
Species: Nicotiana tomentosiformis
Database: PlantRegMap

Genes with the motif in their promoter, continued:
LOC104103136, LOC104103140, LOC104103153, LOC104103176, LOC104103189, LOC104103212, LOC104103215, LOC104103232, LOC104103233, LOC104103251, LOC104103273, LOC104103281, LOC104103296, LOC104103322, LOC104103335, LOC104103352, LOC104103409, LOC104103426, LOC104103430, LOC104103440, LOC104103445, LOC104103456, LOC104103483, LOC104103499, LOC104103505,
LOC104103581, LOC104103604, LOC104103617, LOC104103659, LOC104103662, LOC104103668, LOC104103671, LOC104103687, LOC104103690, LOC104103694, LOC104103697, LOC104103701, LOC104103712, LOC104103720, LOC104103750, LOC104103776, LOC104103785, LOC104103794, LOC104103811, LOC104103815, LOC104103826, LOC104103845, LOC104103846, LOC104103858, LOC104103945,
LOC104104014, LOC104104017, LOC104104018, LOC104104028, LOC104104077, LOC104104090, LOC104104134, LOC104104147, LOC104104153, LOC104104158, LOC104104159, LOC104104162, LOC104104169, LOC104104202, LOC104104203, LOC104104210, LOC104104213, LOC104104249, LOC104104290, LOC104104306, LOC104104309, LOC104104320, LOC104104329, LOC104104330, LOC104104333,
LOC104104362, LOC104104443, LOC104104445, LOC104104469, LOC104104494, LOC104104546, LOC104104551, LOC104104556, LOC104104563, LOC104104593, LOC104104598, LOC104104618, LOC104104621, LOC104104651, LOC104104652, LOC104104681, LOC104104687, LOC104104722, LOC104104731, LOC104104740, LOC104104781, LOC104104802, LOC104104819, LOC104104821, LOC104104830,
LOC104104888, LOC104104902, LOC104104907, LOC104104912, LOC104104944, LOC104104961, LOC104104969, LOC104104976, LOC104105046, LOC104105048, LOC104105054, LOC104105060, LOC104105090, LOC104105111, LOC104105132, LOC104105182, LOC104105215, LOC104105263, LOC104105281, LOC104105309, LOC104105344, LOC104105362, LOC104105375, LOC104105408, LOC104105444,
LOC104105471, LOC104105476, LOC104105484, LOC104105489, LOC104105490, LOC104105505, LOC104105515, LOC104105527, LOC104105537, LOC104105585, LOC104105593, LOC104105622, LOC104105623, LOC104105626, LOC104105700, LOC104105748, LOC104105767, LOC104105816, LOC104105820, LOC104105829, LOC104105838, LOC104105840, LOC104105859, LOC104105873, LOC104105875,
LOC104105946, LOC104105958, LOC104105989, LOC104106026, LOC104106033, LOC104106056, LOC104106059, LOC104106092, LOC104106094, LOC104106100, LOC104106121, LOC104106137, LOC104106151, LOC104106166, LOC104106196, LOC104106247, LOC104106266, LOC104106288, LOC104106314, LOC104106320, LOC104106325, LOC104106329, LOC104106334, LOC104106379, LOC104106392,
LOC104106418, LOC104106422, LOC104106427, LOC104106466, LOC104106489, LOC104106492, LOC104106494, LOC104106498, LOC104106510, LOC104106518, LOC104106543, LOC104106560, LOC104106571, LOC104106574, LOC104106592, LOC104106644, LOC104106647, LOC104106653, LOC104106667, LOC104106669, LOC104106723, LOC104106724, LOC104106786, LOC104106787, LOC104106811,
LOC104106821, LOC104106822, LOC104106866, LOC104106888, LOC104106900, LOC104106964, LOC104106973, LOC104106993, LOC104106997, LOC104107028, LOC104107055, LOC104107081, LOC104107095, LOC104107104, LOC104107117, LOC104107137, LOC104107153, LOC104107173, LOC104107192, LOC104107197, LOC104107240, LOC104107245, LOC104107261, LOC104107266, LOC104107306,
LOC104107309, LOC104107316, LOC104107317, LOC104107323, LOC104107329, LOC104107356, LOC104107381, LOC104107407, LOC104107449, LOC104107457, LOC104107458, LOC104107469, LOC104107471, LOC104107497, LOC104107522, LOC104107548, LOC104107557, LOC104107561, LOC104107593, LOC104107602, LOC104107609, LOC104107625, LOC104107644, LOC104107672, LOC104107678,
LOC104107679, LOC104107681, LOC104107684, LOC104107686, LOC104107701, LOC104107704, LOC104107710, LOC104107725, LOC104107726, LOC104107729, LOC104107756, LOC104107758, LOC104107770, LOC104107772, LOC104107778, LOC104107785, LOC104107861, LOC104107873, LOC104107875, LOC104107877, LOC104107884, LOC104107887, LOC104107921, LOC104107928, LOC104107932,
LOC104107940, LOC104107982, LOC104107984, LOC104107990, LOC104108003, LOC104108024, LOC104108033, LOC104108058, LOC104108066, LOC104108087, LOC104108106, LOC104108124, LOC104108143, LOC104108145, LOC104108185, LOC104108209, LOC104108212, LOC104108217, LOC104108218, LOC104108223, LOC104108243, LOC104108254, LOC104108351, LOC104108382, LOC104108429,
LOC104108452, LOC104108464, LOC104108487, LOC104108531, LOC104108536, LOC104108550, LOC104108556, LOC104108575, LOC104108617, LOC104108618, LOC104108636, LOC104108668, LOC104108688, LOC104108692, LOC104108705, LOC104108709, LOC104108711, LOC104108719, LOC104108720, LOC104108733, LOC104108770, LOC104108815, LOC104108827, LOC104108843, LOC104108868,
LOC104108877, LOC104108891, LOC104108892, LOC104108899, LOC104108912, LOC104108951, LOC104108958, LOC104108965, LOC104109030, LOC104109037, LOC104109058, LOC104109082, LOC104109102, LOC104109122, LOC104109123, LOC104109128, LOC104109141, LOC104109162, LOC104109169, LOC104109179, LOC104109185, LOC104109220, LOC104109237, LOC104109265, LOC104109275,
LOC104109290, LOC104109313, LOC104109316, LOC104109318, LOC104109364, LOC104109411, LOC104109427, LOC104109435, LOC104109442, LOC104109455, LOC104109475, LOC104109515, LOC104109519, LOC104109532, LOC104109561, LOC104109565, LOC104109618, LOC104109624, LOC104109650, LOC104109669, LOC104109674, LOC104109701, LOC104109711, LOC104109722, LOC104109737,
LOC104109772, LOC104109775, LOC104109777, LOC104109802, LOC104109823, LOC104109858, LOC104109863, LOC104109882, LOC104109922, LOC104109928, LOC104109952, LOC104109960, LOC104109984, LOC104110008, LOC104110034, LOC104110060, LOC104110078, LOC104110082, LOC104110091, LOC104110097, LOC104110148, LOC104110176, LOC104110199, LOC104110202, LOC104110206,
LOC104110273, LOC104110282, LOC104110294, LOC104110303, LOC104110304, LOC104110308, LOC104110310, LOC104110316, LOC104110364, LOC104110379, LOC104110399, LOC104110411, LOC104110448, LOC104110455, LOC104110460, LOC104110464, LOC104110467, LOC104110468, LOC104110477, LOC104110510, LOC104110526, LOC104110543, LOC104110556, LOC104110585, LOC104110601,
LOC104110606, LOC104110610, LOC104110624, LOC104110647, LOC104110658, LOC104110667, LOC104110690, LOC104110735, LOC104110781, LOC104110790, LOC104110841, LOC104110857, LOC104110868, LOC104110917, LOC104110919, LOC104110940, LOC104110945, LOC104110980, LOC104110992, LOC104111009, LOC104111031, LOC104111035, LOC104111059, LOC104111065, LOC104111078,
LOC104111093, LOC104111094, LOC104111100, LOC104111105, LOC104111119, LOC104111132, LOC104111144, LOC104111149, LOC104111168, LOC104111174, LOC104111198, LOC104111200, LOC104111207, LOC104111216, LOC104111231, LOC104111250, LOC104111253, LOC104111254, LOC104111278, LOC104111279, LOC104111281, LOC104111299, LOC104111303, LOC104111311, LOC104111327,
LOC104111372, LOC104111418, LOC104111455, LOC104111481, LOC104111512, LOC104111565, LOC104111587, LOC104111594, LOC104111595, LOC104111599, LOC104111607, LOC104111624, LOC104111646, LOC104111650, LOC104111658, LOC104111670, LOC104111685, LOC104111693, LOC104111699, LOC104111704, LOC104111741, LOC104111773, LOC104111784, LOC104111798, LOC104111801,
LOC104111813, LOC104111823, LOC104111848, LOC104111856, LOC104111863, LOC104111887, LOC104111890, LOC104111925, LOC104111962, LOC104112017, LOC104112019, LOC104112026, LOC104112038, LOC104112079, LOC104112137, LOC104112170, LOC104112176, LOC104112194, LOC104112196, LOC104112211, LOC104112215, LOC104112233, LOC104112247, LOC104112259, LOC104112314,
LOC104112321, LOC104112370, LOC104112374, LOC104112413, LOC104112444, LOC104112447, LOC104112454, LOC104112499, LOC104112500, LOC104112539, LOC104112549, LOC104112556, LOC104112573, LOC104112579, LOC104112593, LOC104112599, LOC104112609, LOC104112613, LOC104112691, LOC104112717, LOC104112773, LOC104112781, LOC104112792, LOC104112801, LOC104112827,
LOC104112832, LOC104112856, LOC104112857, LOC104112912, LOC104112930, LOC104112948, LOC104112970, LOC104113007, LOC104113011, LOC104113073, LOC104113094, LOC104113153, LOC104113154, LOC104113156, LOC104113172, LOC104113186, LOC104113203, LOC104113207, LOC104113278, LOC104113295, LOC104113297, LOC104113353, LOC104113373, LOC104113402, LOC104113468,
LOC104113476, LOC104113511, LOC104113538, LOC104113543, LOC104113552, LOC104113572, LOC104113580, LOC104113594, LOC104113595, LOC104113641, LOC104113666, LOC104113695, LOC104113712, LOC104113723, LOC104113738, LOC104113743, LOC104113765, LOC104113790, LOC104113834, LOC104113837, LOC104113838, LOC104113839, LOC104113842, LOC104113851, LOC104113916,
LOC104113921, LOC104113925, LOC104114018, LOC104114058, LOC104114062, LOC104114085, LOC104114090, LOC104114092, LOC104114097, LOC104114145, LOC104114151, LOC104114157, LOC104114194, LOC104114199, LOC104114215, LOC104114236, LOC104114251, LOC104114288, LOC104114293, LOC104114312, LOC104114338, LOC104114357, LOC104114362, LOC104114415, LOC104114432,
LOC104114468, LOC104114489, LOC104114499, LOC104114513, LOC104114524, LOC104114549, LOC104114552, LOC104114562, LOC104114572, LOC104114602, LOC104114608, LOC104114620, LOC104114623, LOC104114659, LOC104114674, LOC104114685, LOC104114724, LOC104114740, LOC104114747, LOC104114750, LOC104114755, LOC104114760, LOC104114804, LOC104114814, LOC104114816,
LOC104114817, LOC104114821, LOC104114843, LOC104114863, LOC104114961, LOC104115019, LOC104115031, LOC104115041, LOC104115068, LOC104115073, LOC104115082, LOC104115090, LOC104115107, LOC104115114, LOC104115143, LOC104115144, LOC104115170, LOC104115177, LOC104115179, LOC104115194, LOC104115197, LOC104115198, LOC104115211, LOC104115219, LOC104115223,
LOC104115225, LOC104115230, LOC104115249, LOC104115254, LOC104115255, LOC104115408, LOC104115434, LOC104115471, LOC104115511, LOC104115514, LOC104115521, LOC104115542, LOC104115546, LOC104115549, LOC104115603, LOC104115626, LOC104115630, LOC104115678, LOC104115683, LOC104115686, LOC104115732, LOC104115734, LOC104115745, LOC104115763, LOC104115766,
LOC104115788, LOC104115790, LOC104115796, LOC104115835, LOC104115842, LOC104115876, LOC104115911, LOC104115914, LOC104115958, LOC104115983, LOC104115988, LOC104116042, LOC104116086, LOC104116103, LOC104116130, LOC104116134, LOC104116201, LOC104116213, LOC104116214, LOC104116225, LOC104116233, LOC104116267, LOC104116271, LOC104116315, LOC104116316,
LOC104116331, LOC104116332, LOC104116334, LOC104116408, LOC104116450, LOC104116456, LOC104116468, LOC104116472, LOC104116496, LOC104116505, LOC104116512, LOC104116527, LOC104116536, LOC104116579, LOC104116580, LOC104116594, LOC104116636, LOC104116648, LOC104116660, LOC104116671, LOC104116676, LOC104116718, LOC104116726, LOC104116744, LOC104116749,
LOC104116762, LOC104116772, LOC104116810, LOC104116820, LOC104116877, LOC104116880, LOC104116911, LOC104116919, LOC104116927, LOC104116938, LOC104116953, LOC104116971, LOC104116993, LOC104116994, LOC104116997, LOC104117000, LOC104117016, LOC104117022, LOC104117028, LOC104117078, LOC104117079, LOC104117093, LOC104117119, LOC104117140, LOC104117148,
LOC104117160, LOC104117188, LOC104117232, LOC104117253, LOC104117276, LOC104117279, LOC104117290, LOC104117296, LOC104117301, LOC104117377, LOC104117378, LOC104117394, LOC104117399, LOC104117420, LOC104117428, LOC104117432, LOC104117439, LOC104117444, LOC104117464, LOC104117467, LOC104117553, LOC104117556, LOC104117578, LOC104117583, LOC104117586,
LOC104117617, LOC104117620, LOC104117627, LOC104117641, LOC104117659, LOC104117664, LOC104117665, LOC104117691, LOC104117726, LOC104117737, LOC104117748, LOC104117749, LOC104117761, LOC104117768, LOC104117775, LOC104117804, LOC104117820, LOC104117825, LOC104117868, LOC104117877, LOC104117881, LOC104117897, LOC104117900, LOC104117908, LOC104117913,
LOC104117925, LOC104117950, LOC104117966, LOC104117993, LOC104118008, LOC104118027, LOC104118030, LOC104118065, LOC104118082, LOC104118097, LOC104118100, LOC104118105, LOC104118109, LOC104118115, LOC104118139, LOC104118154, LOC104118189, LOC104118206, LOC104118235, LOC104118244, LOC104118247, LOC104118250, LOC104118251, LOC104118258, LOC104118279,
LOC104118282, LOC104118292, LOC104118308, LOC104118311, LOC104118345, LOC104118351, LOC104118383, LOC104118398, LOC104118405, LOC104118413, LOC104118420, LOC104118425, LOC104118426, LOC104118458, LOC104118462, LOC104118527, LOC104118587, LOC104118588, LOC104118593, LOC104118604, LOC104118641, LOC104118660, LOC104118663, LOC104118669, LOC104118670,
LOC104118683, LOC104118688, LOC104118693, LOC104118696, LOC104118706, LOC104118709, LOC104118739, LOC104118753, LOC104118798, LOC104118806, LOC104118836, LOC104118847, LOC104118865, LOC104118873, LOC104118918, LOC104118961, LOC104118965, LOC104118974, LOC104118975, LOC104118990, LOC104119020, LOC104119029, LOC104119043, LOC104119061, LOC104119065,
LOC104119069, LOC104119086, LOC104119098, LOC104119142, LOC104119196, LOC104119206, LOC104119213, LOC104119247, LOC104119255, LOC104119284, LOC104119299, LOC104119301, LOC104119327, LOC104119331, LOC104119332, LOC104119334, LOC104119337, LOC104119352, LOC104119354, LOC104119362, LOC104119364, LOC104119395, LOC104119406, LOC104119425, LOC104119458,
LOC104119500, LOC104119514, LOC104119518, LOC104119521, LOC104119554, LOC104119555, LOC104119566, LOC104119580, LOC104119588, LOC104119603, LOC104119604, LOC104119605, LOC104119687, LOC104119696, LOC104119711, LOC104119737, LOC104119738, LOC104119753, LOC104119777, LOC104119828, LOC104119854, LOC104119856, LOC104119861, LOC104119880, LOC104119912,
LOC104119926, LOC104119948, LOC104119977, LOC104119994, LOC104120008, LOC104120040, LOC104120067, LOC104120101, LOC104120109, LOC104120186, LOC104120189, LOC104120203, LOC104120210, LOC104120214, LOC104120220, LOC104120226, LOC104120245, LOC104120253, LOC104120267, LOC104120287, LOC104120306, LOC104120318, LOC104120324, LOC104120327, LOC104120330,
LOC104120335, LOC104120354, LOC104120369, LOC104120380, LOC104120390, LOC104120393, LOC104120414, LOC104120420, LOC104120421, LOC104120425, LOC104120428, LOC104120446, LOC104120448, LOC104120467, LOC104120481, LOC104120489, LOC104120509, LOC104120542, LOC104120549, LOC104120600, LOC104120621, LOC104120633, LOC104120639, LOC104120644, LOC104120650,
LOC104120685, LOC104120692, LOC104120699, LOC104120702, LOC104120797, LOC104120798, LOC104120801, LOC104120815, LOC104120833, LOC104120840, LOC104120845, LOC104120862, LOC104120875, LOC104120881, LOC104120903, LOC104120922, LOC104120925, LOC104120931, LOC104120948, LOC104120961, LOC104120971, LOC104120982, LOC104120985, LOC104120989, LOC104120993,
LOC104121009, LOC104121039, LOC104121044, LOC104121078, LOC104121103, LOC104121114, LOC104121124, LOC104121127, LOC104121131, LOC104121144, LOC104121156, LOC104121161, LOC104121223, LOC104121239, LOC104121244, LOC104121264, LOC104121290, LOC104121296, LOC104121303, LOC104121314, LOC104121336, LOC104121351, LOC104121373, LOC104121401, LOC104121444,
LOC104121447, LOC104121449, LOC104121458, LOC104121464, LOC104121495, LOC104121514, LOC104121520, LOC104121522, LOC104121524, LOC104121563, LOC104121585, LOC104121593, LOC104121622, LOC104121627, LOC104121639, LOC104121698, NitoCp084, NitoCp105, psaC, psbT, rpoA, rrn16, rrn23, TRNAC-GCA, TRNAE-CUC,
TRNAG-UCC, TRNAI-AAU, TRNAI-UAU, TRNAK-CUU, TRNAL-AAG, TRNAL-CAA, TRNAL-UAA, TRNAL-UAG, TRNAM-CAU, TRNAN-GUU, TRNAP-AGG, TRNAQ-UUG, TRNAR-CCU, TRNAR-UCG, TRNAS-AGA, TRNAS-GCU, TRNAV-AAC, trnI, trnS
